# Cell division > cytokinesis

Organism: Beta vulgaris subsp. vulgaris
Source: MapMan bin assignment (MapMan store resource 534)

Cell division > cytokinesis > preprophase microtubule organization (15):
bv1_005480_gweg, bv2_039570_marx, bv2_045900_tfmt, bv4_071270_mqwu, bv4_081480_fmng, bv4_092220_pdgr, bv5_110820_pyue, bv5_123790_tnjc, bv6_142240_neij, bv6_155320_fduu, bv7_166850_sqkr, bv7_166870_oxnq, bv8_183730_khaj, bv8_186720_sdhx, bv_001760_fiqs

Cell division > cytokinesis > cell-plate formation (21):
- bv1_003060_ooez
- bv1_004330_arou
- bv1_014850_ptsn
- bv1_017160_iwfe
- bv1_019150_keap
- bv2_032910_fdft
- bv2_037230_zfii
- bv3_067560_hyse
- bv4_080720_kgxf
- bv4_097340_kxzf
- bv5_101640_thfj
- bv5_101960_gguq
- bv5_124910_htdn
- bv5_126620_qxaw
- bv6_138270_oasy
- bv7_162350_hsrq
- bv7_167050_cteq
- bv8_187590_wmgy
- bv9_208130_euhx
- bv_000340_yrnu
- bv_007810_nznd

Cell division > cytokinesis > phragmoplast microtubule organization (15):
bv3_048740_xepe bv3_052030_adni bv6_151350_joze bv7_171450_itwi bv1_019300_wekc bv4_089140_gorj bv7_157410_wdnd bv_008830_aytx bv1_015560_ncfe bv9_218530_cphe bv3_055590_wkkm bv5_126730_qgso bv_037650_aheo bv1_020270_otir bv6_127450_xmmx

Cell division > cytokinesis > phragmoplast disassembly (11):
bv1_004190_pnzx bv3_058860_ccxu bv5_100010_onxe bv8_191050_msor bv8_197680_cuiy bv8_199370_ouqu bv8_199500_unnr bv9_202260_yfck bv9_207310_dnmp bv9_220340_krkc bv_004310_eiqd

Cell division > cytokinesis > endoplasmic reticulum (ER) reorganisation (15):
bv1_003910_jemf, bv2_042700_yrxc, bv3_052970_wcif, bv3_056440_suss, bv3_069730_ppkh, bv4_083900_ukck, bv5_099710_wepq, bv5_126400_pcwo, bv6_142390_kqpa, bv7_176770_rsyi, bv9_203870_ycxw, bv9_220310_yupi, bv9_223870_upwx, bv_006530_uura, bv_013170_zddm

Identifier: 13.4
Parent bin: Cell division
Child terms with annotated genes: Cell division > cytokinesis > preprophase microtubule organization (15); Cell division > cytokinesis > cell-plate formation (21); Cell division > cytokinesis > phragmoplast microtubule organization (15); Cell division > cytokinesis > phragmoplast disassembly (11); Cell division > cytokinesis > endoplasmic reticulum (ER) reorganisation (15)
